Organism: Quercus lobata
Source: MapMan bin assignment (PLAZA 5.0)

Genes assigned to this bin (2):
- LOC115975215 (ORM1-like protein 2)
- QL08p045976

MapMan bin: Lipid metabolism > sphingolipid biosynthesis > serine C-palmitoyltransferase regulator (ORM)
Identifier: 5.4.2
Parent bin: Lipid metabolism > sphingolipid biosynthesis
